Methionine biosynthesis in Draconibacterium orientale FH5T

Genome GCF_000626635.1 (Bacteroidota); 8 of 10 orthologous groups present.

- ThrA, Homoserine dehydrogenase (COG0460; EC 1.1.1.3): FH5T_RS13090 (WP_038559562.1, 806 aa)
  (1) L-homoserine + NAD(+) = L-aspartate 4-semialdehyde + NADH + H(+). (2) L-homoserine + NADP(+) = L-aspartate 4-semialdehyde + NADPH + H(+)
- MetA, Homoserine O-succinyltransferase (COG1897; EC 2.3.1.46): FH5T_RS18670 (WP_038562314.1, 305 aa)
  L-homoserine + succinyl-CoA = O-succinyl-L-homoserine + CoA
- MetC, Cystathionine gamma-synthase (COG0626; EC 2.5.1.48): FH5T_RS19210 (WP_038562571.1, 393 aa)
  O-succinyl-L-homoserine + L-cysteine = L,L-cystathionine + succinate + H(+)
- MET17, O-acetylhomoserine sulfhydrylase (COG2873; EC 2.5.1.49): FH5T_RS06510 (WP_038556933.1, 410 aa), FH5T_RS18675 (WP_038562316.1, 433 aa)
  O-acetyl-L-homoserine + methanethiol = L-methionine + acetate + H(+)
- MetE, Methionine synthase II (cobalamin-independent) (COG0620; EC 2.1.1.14): FH5T_RS07295 (WP_038557239.1, 374 aa)
  5-methyltetrahydropteroyltri-L-glutamate + L-homocysteine = tetrahydropteroyltri-L-glutamate + L-methionine
- MetH1, Methionine synthase I (cobalamin-dependent), methyltransferase domain (COG0646; EC 2.1.1.13): FH5T_RS06375 (WP_038556900.1, 1222 aa)
  (6S)-5-methyl-5,6,7,8-tetrahydrofolate + L-homocysteine = (6S)-5,6,7,8-tetrahydrofolate + L-methionine
- MetH2, Methionine synthase I, cobalamin-binding domain (COG1410; EC 2.1.1.13): FH5T_RS06375 (WP_038556900.1, 1222 aa)
  (6S)-5-methyl-5,6,7,8-tetrahydrofolate + L-homocysteine = (6S)-5,6,7,8-tetrahydrofolate + L-methionine
- MetK, S-adenosylmethionine synthetase (COG0192; EC 2.5.1.6): FH5T_RS07005 (WP_038564200.1, 417 aa)
  L-methionine + ATP + H2O = S-adenosyl-L-methionine + phosphate + diphosphate
Not found in this genome: MET2 (COG2021), MetK2 (COG1812)
